Glycolysis in Acinetobacter colistiniresistens

Class: Carbohydrate degradation. Proteins placed by automatic annotation (unreviewed entries).

Sub-pathway: D-glyceraldehyde 3-phosphate and glycerone phosphate from D-glucose
Step 2 of 4: glucose-6-phosphate isomerase (EC 5.3.1.9). Genes: pgi (F889_03626, N9QZF6)
  alpha-D-glucose 6-phosphate = beta-D-fructose 6-phosphate [RHEA:11816]
Step 4 of 4: fructose-bisphosphate aldolase (EC 4.1.2.13). Genes: F889_02666 (N9R4E8)
  beta-D-fructose 1,6-bisphosphate = D-glyceraldehyde 3-phosphate + dihydroxyacetone phosphate [RHEA:14729]

Sub-pathway: D-glyceraldehyde 3-phosphate from glycerone phosphate
Step 1 of 1: triose-phosphate isomerase (EC 5.3.1.1). Genes: tpiA (F889_03879, N9PEJ3)
  D-glyceraldehyde 3-phosphate = dihydroxyacetone phosphate [RHEA:18585]

Sub-pathway: pyruvate from D-glyceraldehyde 3-phosphate
Step 2 of 5: phosphoglycerate kinase (EC 2.7.2.3). Genes: pgk (F889_01079, N9R9X9)
  (2R)-3-phosphoglycerate + ATP = (2R)-3-phospho-glyceroyl phosphate + ADP [RHEA:14801]
Step 3 of 5: phosphoglycerate mutase (2,3-diphosphoglycerate-dependent) (EC 5.4.2.11); phosphoglycerate mutase (2,3-diphosphoglycerate-independent) (EC 5.4.2.12). Genes: gpmI (F889_03792, N9QYC5)
  (2R)-2-phosphoglycerate = (2R)-3-phosphoglycerate [RHEA:15901]
Step 4 of 5: phosphopyruvate hydratase (EC 4.2.1.11). Genes: eno (F889_02773, N9PKP4)
  (2R)-2-phosphoglycerate = phosphoenolpyruvate + H2O [RHEA:10164]
